RNA processing > pre-RNA splicing > U12-type-intron-specific minor spliceosome > splicing factor (RBM48)
Lotus japonicus, MapMan bin assignment (MapMan store resource 543)

Identifier: 16.1.2.4
Parent bin: RNA processing > pre-RNA splicing > U12-type-intron-specific minor spliceosome

Genes assigned to this bin (2):
- lotjagi3g1v0110600
- lotjagi1g1v0701000
